EMBL GEMs Rathayibacter toxicus WAC3373, a genome-scale metabolic model of Rathayibacter toxicus WAC3373: subsystems with one or two reactions
The model file names no subsystems; reactions are grouped by the subsystem or pathway that their identifiers have in BiGG, VMH, KEGG or MetaCyc, so a group may be only a fragment of its pathway.

- Succinyl-CoA + 3-Oxoadipate → 3-Oxoadipyl-CoA + Succinate in the cytosol. 3-oxoadipate CoA-transferase (EC 2.8.3.6), no gene assigned.
Subsystem: Aromatic Compounds Degradation, B Ketoadipate pathway

- CoA + 3-Oxoadipyl-CoA → Acetyl-CoA + Succinyl-CoA in the cytosol. 3-oxoadipyl-CoA thiolase (EC 2.3.1.174), encoded by AYW78_RS05345.
Subsystem: Benzoate degradation

- H2O + NAD+ + 2-Hydroxy-5-carboxymethylmuconate-Semialdehyde → 2 H+ + NADH + 5-Carboxymethyl-2-hydroxymuconate in the cytosol. 4 carboxy 2 hydroxymuconate 6 semialdehyde dehydrogenase (EC 1.2.1.60), no gene assigned.
- 2-Hydroxyhepta-2-4-dienedioate ⇌ 2-Oxohept-3-ene-1,7-dioate in the cytosol. 2-hydroxyhepta-2,4-diene-1,7-dioate isomerase, encoded by AYW78_RS07560.
Subsystem: Tyrosine metabolism

- N-Acetyl-D-glucosamine 6-phosphate ⇌ N-Acetyl-D-glucosamine 1-phosphate in the cytosol. Phosphoacetylglucosamine mutase (EC 5.4.2.3), encoded by glmM.
Subsystem: Aminosugars metabolism

- ATP + CoA + Propionate (n-C3:0) → AMP + Propanoyl-CoA + Diphosphate in the cytosol. Acetyl-CoA synthase (propionate) (EC 6.2.1.17), encoded by AYW78_RS10690 or acs.
Subsystem: Propanoate metabolism

- 5-amino-1-(5-phospho-D-ribosyl)imidazole + CO2 ⇌ 5-amino-1-(5-phospho-D-ribosyl)imidazole-4-carboxylate + H+ in the cytosol. Phosphoribosylaminoimidazole carboxylase (EC 4.1.1.21), encoded by purE and AYW78_RS02665.
Subsystem: IMP Biosynthesis

- D-Alanyl-D-alanine + H2O → 2 D-Alanine in the cytosol. D-alanine-D-alanine dipeptidase (EC 3.4.13.22), encoded by vanX.
Subsystem: Murein Recycling

- 2-Demethylmenaquinone 8 + S-Adenosyl-L-methionine + H+ → S-Adenosyl-L-homocysteine + Menaquinol 8 in the cytosol. S-adenosylmethione:2-demthylmenaquinone methyltransferase (menaquinone 8), encoded by ubiE.
Subsystem: Ubiquinone Biosynthesis

- 199 H2O + Amylose (n=300 repeat units, alpha-1,4-glc) → 100 D-Glucose + 100 Maltose in the extracellular space. Amylose hydrolysis by alpha-1,4-amylase, encoded by AYW78_RS05930.
Subsystem: Starch metabolism

- O2 + Catechol → 2-Hydroxymuconate semialdehyde in the cytosol. Catechol 2 3 dioxygenase (EC 1.13.11.2), no gene assigned.
- H2O + 2-Hydroxymuconate semialdehyde → Formate + 2 H+ + 2-Oxopent-4-enoate in the cytosol. 2 hydroxymuconic semi aldehyde (EC 3.7.1.9), no gene assigned.
Subsystem: Aromatic Compounds Degradation, Toluene Pathway

- (S)-Dihydroorotate + Menaquinone 6 ⇌ Orotate + Menaquinol 6 in the cytosol. DHORD3 (EC 1.3.3.1), encoded by AYW78_RS06635.
Subsystem: UTP/CTP de novo Synthesis

- GTP + 3 H2O → Formate + 2 H+ + Diphosphate + 2 5 Diamino 6 hydroxy 4 5 phosphoribosylamino pyrimidine in the cytosol. GTP cyclohydrolase II, encoded by ribA.
- H+ + H2O + 2 5 Diamino 6 hydroxy 4 5 phosphoribosylamino pyrimidine → 5-Amino-6-(5'-phosphoribosylamino)uracil + Ammonium in the cytosol. Diaminohydroxyphosphoribosylaminopyrimidine deaminase, encoded by AYW78_RS05330 or WP_082038218.1.
Subsystem: Riboflavin metabolism

- ATP + CoA + Tetradecanoate (n-C14:0) → AMP + Diphosphate + Tetradecanoyl-CoA (n-C14:0CoA) in the cytosol. Fatty acid  CoA ligase  tetradecanoate, encoded by AYW78_RS05890.
Subsystem: Fatty Acid Degradation

- D-Fructose 1-phosphate ⇌ Dihydroxyacetone phosphate + D-Glyceraldehyde in the cytosol. D Fructose 1 phosphate D glyceraldehyde 3 phosphate lyase (EC 4.1.2.13), no gene assigned.
- NAD+ + D-Sorbitol → D-Fructose + H+ + NADH in the cytosol. D sorbitol dehydrogenase  D fructose producing (EC 1.1.1.15), encoded by AYW78_RS10825.
Subsystem: Fructose and mannose metabolism

- FAD + Glycerol 3-phosphate → Dihydroxyacetone phosphate + FADH2 in the cytosol. Glycerol-3-phosphate dehydrogenase (FAD) (EC 1.1.99.5), encoded by AYW78_RS02480.
- Myo-Inositol + NAD+ → H+ + NADH + 2-Inosose in the cytosol. Inositol 2-dehydrogenase (EC 1.1.1.18), encoded by AYW78_RS01880.
Subsystem: Central Metabolism

- 5,6,7,8-Tetrahydrofolate + S Aminomethyldihydrolipoylprotein → 5,10-Methylenetetrahydrofolate + Ammonium + Dihydrolipolprotein in the cytosol. Glycine cleavage complex (EC 2.1.2.10), encoded by gcvT or (gcvH and gcvT).
Subsystem: One carbon pool by folate

- 1124 H2O + Glycogen (n=1500 repeat units) (glc alpha 1,4/6 glc) → 750 D-Glucose + 375 Maltose in the extracellular space. Glycogen hydrolysis by samylases, encoded by AYW78_RS05930.
Subsystem: Glycogen Metabolism

- (R)-S-Lactoylglutathione ⇌ Reduced glutathione + Methylglyoxal in the cytosol. Glyoxalase I; Ni-dependent (EC 4.4.1.5), no gene assigned.
Subsystem: Calvin cycle/Pentose phosphate pathway

- CO2 + H2O ⇌ H+ + Bicarbonate in the cytosol. HCO3 equilibration reaction (EC 4.2.1.1), encoded by AYW78_RS03285 (can also be spontaneous).
Subsystem: Butanoate metabolism

- L-Homoserine + NAD+ ⇌ L-Aspartate 4-semialdehyde + H+ + NADH in the cytosol. HSDx (EC 1.1.1.3), encoded by AYW78_RS03565.
Subsystem: Glycine, serine, alanine, and threonine metabolism

- Isocitrate + NAD+ ⇌ 2-Oxoglutarate + CO2 + NADH in the cytosol. Isocitrate dehydrogenase (NAD) (EC 1.1.1.41), encoded by AYW78_RS00645.
Subsystem: Citrate cycle (TCA cycle)

- H+ [extracellular space] + Isocitrate [extracellular space] ⇌ H+ [cytosol] + Isocitrate [cytosol]. Isocitrate transport inout via proton symport, encoded by WP_082038205.1.
Subsystem: ICIT transport

- Potassium [cytosol] + H+ [extracellular space] → H+ [cytosol] + Potassium [extracellular space]. Potassium transport out via proton antiport, encoded by AYW78_RS01755 or AYW78_RS01760 or AYW78_RS01765.
Subsystem: Channel-type facilitator

- H2O + Maltose → 2 D-Glucose in the cytosol. Alpha glucosidase (EC 3.2.1.20), encoded by AYW78_RS01735.
- Maltose + Phosphate → D-Glucose + Beta D Glucose 1 phosphate in the cytosol. Maltose phosphorylase (EC 2.4.1.8), encoded by AYW78_RS00725.
Subsystem: Starch and sucrose metabolism

- 2-C-methyl-D-erythritol 2,4-cyclodiphosphate + H+ + Ferredoxin (reduced form 4:2) → 1-hydroxy-2-methyl-2-(E)-butenyl 4-diphosphate + H2O + Ferredoxin (oxidized form 4:2) in the cytosol. 2C-methyl-D-erythritol 2,4 cyclodiphosphate dehydratase, encoded by ispG.
- D-4'-Phosphopantothenate + CTP + L-Cysteine → N-((R)-4-Phosphopantothenoyl)-L-cysteine + CDP + H+ + Phosphate in the cytosol. Phosphopantothenate-cysteine ligase (EC 6.3.2.5), encoded by coaBC.
Subsystem: Vitamins and Cofactor Biosynthesis

- D-Glucose 6-phosphate → 1D-myo-Inositol 1-phosphate in the cytosol. Myo Inositol 1 phosphate synthase (EC 5.5.1.4), no gene assigned.
Subsystem: Inositol phosphate metabolism

- Maltoheptaose → Maltooligosyltrehalose in the cytosol. MOTS, encoded by treY.
- H2O + Maltooligosyltrehalose → Maltopentaose + Trehalose in the cytosol. MOTH, encoded by treZ.
Subsystem: Sugar Metabolism

- H+ + Nicotinate + 5-Phospho-alpha-D-ribose 1-diphosphate → Nicotinate D-ribonucleotide + Diphosphate in the cytosol. NAPRTase (EC 2.4.2.11), encoded by AYW78_RS07775.
Subsystem: Nicotinate and nicotinamide metabolism

- ATP + IDP → ADP + ITP in the cytosol. Nucleoside diphosphate kinase  ATPIDP (EC 2.7.4.6), encoded by ndk.
Subsystem: Purine metabolism

- ATP + H2O → ADP + H+ + Phosphate in the cytosol. Nucleoside-triphosphatase (ATP) (EC 3.6.4.9), encoded by WP_027691704.1 or ftsH or dnaK.
- ATP + H2O → ADP + H+ + Phosphate in the cytosol. ATP maintenance requirement (EC 3.6.1.15, 3.6.1.3, 3.6.1.5), spontaneous (no gene).
Subsystem: Biomass and maintenance functions

- Chorismate + Ammonium → 4-amino-4-deoxychorismate + H2O in the cytosol. PABB (EC 2.6.1.85), encoded by WP_081656701.1.
Subsystem: Folate biosynthesis

- H+ + Pyruvate + Lipoamide → CO2 + S-Acetyldihydrolipoamide in the cytosol. Pyruvate dehydrogenase (lipoamide) (EC 1.2.4.1), encoded by lpdA or (WP_042733785.1 and AYW78_RS06985).
- CoA + S-Acetyldihydrolipoamide ⇌ Acetyl-CoA + Dihydrolipoamide in the cytosol. Pyruvate dehydrogenase (dihydrolipoamide) reversible (EC 2.3.1.12), encoded by AYW78_RS10245.
Subsystem: Gluconeogenesis

- ATP + Diphosphate → ADP + Inorganic triphosphate in the cytosol. Polyphosphate kinase, encoded by AYW78_RS08570 or WP_042734656.1.
- ATP + Phosphate → ADP + Diphosphate in the cytosol. Polyphosphate kinase, encoded by WP_042734656.1.
Subsystem: Respiration

- D-4'-Phosphopantothenate + ATP + L-Cysteine → N-((R)-4-Phosphopantothenoyl)-L-cysteine + AMP + H+ + Diphosphate in the cytosol. 4'-Phosphopantothenate:L-cysteine ligase (EC 6.3.2.5), encoded by coaBC.
Subsystem: CoA Biosynthesis

- H+ [extracellular space] + D-Sorbitol [extracellular space] → H+ [cytosol] + D-Sorbitol [cytosol]. D sorbitol transport in via proton symport, no gene assigned.
Subsystem: Secondary transporters

- Isochorismate + Succinic semialdehyde → 2-Succinyl-6-hydroxy-2,4-cyclohexadiene-1-carboxylate + Pyruvate in the cytosol. SHCHCS, encoded by menD.
Subsystem: Cofactor Metabolism

- D-Fructose 6-phosphate + UDPglucose → H+ + Sucrose 6-phosphate + UDP in the cytosol. Sucrose phosphate synthase (EC 2.4.1.14), encoded by AYW78_RS04255.
Subsystem: Glycogen and sucrose metabolism

- Pyruvate + L-Serine ⇌ L-Alanine + Hydroxypyruvate in the cytosol. Serine-pyruvate aminotransferase (EC 2.6.1.51), encoded by AYW78_RS09545.
Subsystem: Alanine, aspartate and glutamate metabolism

- H+ + NADPH + Succinyl-CoA ⇌ CoA + NADP+ + Succinic semialdehyde in the cytosol. Succinyl-coA reductase (NADPH) (EC 1.2.1.76), encoded by WP_042734696.1.
Subsystem: Oxidoreduction of electron transfer metabolites

- DTDP-L-rhamnose + NADP+ ⇌ DTDP-4-dehydro-6-deoxy-L-mannose + H+ + NADPH in the cytosol. DTDP-4-dehydrorhamnose reductase (EC 1.1.1.133), encoded by WP_082038185.1.
Subsystem: Lipopolysaccharide biosynthesis

- Hydrogen peroxide + Reduced thioredoxin → 2 H2O + Oxidized thioredoxin in the cytosol. Hydrogen peroxide reductase (thioredoxin) (EC 1.11.1.16), encoded by trxA and bcp.
Subsystem: Cofactor and Prosthetic Group Metabolism

- H2O + Thiamin → 4-Amino-5-hydroxymethyl-2-methylpyrimidine + 4-Methyl-5-(2-hydroxyethyl)-thiazole + H+ in the cytosol. Thiaminase (EC 3.5.99.2), no gene assigned.
Subsystem: Thiamine metabolism

- 2-Oxoglutarate + L-Tryptophan ⇌ L-Glutamate + Indolepyruvate in the cytosol. Tryptophan transaminase (EC 2.6.1.27), encoded by AYW78_RS00985 or AYW78_RS10895.
Subsystem: Tryptophan metabolism